MapMan bin: DNA damage response > base excision repair (BER) > oxoguanine DNA glycosylase (OGG1)
Species: Calamus simplicifolius
Database: MapMan bin assignment (PLAZA 5.0)
Identifier: 14.5.2
Parent bin: DNA damage response > base excision repair (BER)

Genes assigned to this bin (1):
- CALSI_Maker00044104
